A KEGG organism pathway
Organism: Simiduia agarivorans (Prokaryotes > Bacteria > other Gammaproteobacteria > Simiduia)
Projected from a reference pathway through KEGG orthologs, so not all of it need apply to this organism.

Reaction sequence 1
1) beta-D-Glucose 6-phosphate => D-Glucono-1,5-lactone 6-phosphate. beta-D-Glucose 6-phosphate + NADP+ <=> D-Glucono-1,5-lactone 6-phosphate + NADPH + H+ (R02736, EC 1.1.1.363, 1.1.1.49). Catalysed by glucose-6-phosphate 1-dehydrogenase: M5M_19475. Alternatively: beta-D-Glucose 6-phosphate + NAD+ <=> D-Glucono-1,5-lactone 6-phosphate + NADH + H+ (R10907, EC 1.1.1.363). Catalysed by glucose-6-phosphate 1-dehydrogenase: M5M_19475.
2) D-Glucono-1,5-lactone 6-phosphate => 6-Phospho-D-gluconate. D-Glucono-1,5-lactone 6-phosphate + H2O <=> 6-Phospho-D-gluconate (R02035, EC 3.1.1.31). Catalysed by 6-phosphogluconolactonase: M5M_19480.
3) 6-Phospho-D-gluconate => D-Ribulose 5-phosphate. 6-Phospho-D-gluconate + NADP+ <=> D-Ribulose 5-phosphate + CO2 + NADPH + H+ (R01528, EC 1.1.1.44). Catalysed by 6-phosphogluconate dehydrogenase: M5M_15980. Alternatively: 6-Phospho-D-gluconate + NAD+ <=> D-Ribulose 5-phosphate + CO2 + NADH + H+ (R10221, EC 1.1.1.343). Catalysed by 6-phosphogluconate dehydrogenase: M5M_15980.
4) D-Ribulose 5-phosphate <=> D-Xylulose 5-phosphate (R01529, EC 5.1.3.1). Catalysed by ribulose-phosphate 3-epimerase: M5M_15470.
5) From the product of step 3: D-Ribulose 5-phosphate <=> D-Ribose 5-phosphate. D-Ribose 5-phosphate <=> D-Ribulose 5-phosphate (R01056, EC 5.3.1.6). Catalysed by ribose 5-phosphate isomerase A: M5M_14130.
6) D-Ribose 5-phosphate + D-Xylulose 5-phosphate <=> Sedoheptulose 7-phosphate + D-Glyceraldehyde 3-phosphate. Sedoheptulose 7-phosphate + D-Glyceraldehyde 3-phosphate <=> D-Ribose 5-phosphate + D-Xylulose 5-phosphate (R01641, EC 2.2.1.1). Catalysed by transketolase: M5M_13720.
7) Sedoheptulose 7-phosphate + D-Glyceraldehyde 3-phosphate <=> D-Erythrose 4-phosphate + D-Fructose 6-phosphate (R08575, EC 2.2.1.2). Catalysed by transaldolase: M5M_18890.
8) D-Erythrose 4-phosphate + D-Xylulose 5-phosphate <=> D-Fructose 6-phosphate + D-Glyceraldehyde 3-phosphate. D-Fructose 6-phosphate + D-Glyceraldehyde 3-phosphate <=> D-Erythrose 4-phosphate + D-Xylulose 5-phosphate (R01067, EC 2.2.1.1). Catalysed by transketolase: M5M_13720.
9) D-Fructose 6-phosphate <=> alpha-D-Glucose 6-phosphate. alpha-D-Glucose 6-phosphate <=> D-Fructose 6-phosphate (R13199, EC 5.3.1.9). Catalysed by glucose-6-phosphate isomerase: M5M_12010, M5M_16620, M5M_16805, pgi (M5M_19445).
10) alpha-D-Glucose 6-phosphate <=> beta-D-Glucose 6-phosphate (R02739, EC 5.3.1.9). Catalysed by glucose-6-phosphate isomerase: M5M_12010, M5M_16620, M5M_16805, pgi.

Reaction sequence 2
1) beta-D-Glucose 6-phosphate => D-Glucono-1,5-lactone 6-phosphate. Reaction R02736 (M5M_19475), as in step 1 of reaction sequence 1.
2) D-Glucono-1,5-lactone 6-phosphate => 6-Phospho-D-gluconate. Reaction R02035 (M5M_19480), as in step 2 of reaction sequence 1.
3) 6-Phospho-D-gluconate => 2-Dehydro-3-deoxy-6-phospho-D-gluconate. 6-Phospho-D-gluconate <=> 2-Dehydro-3-deoxy-6-phospho-D-gluconate + H2O (R02036, EC 4.2.1.12). Catalysed by phosphogluconate dehydratase: M5M_19485.
4) 2-Dehydro-3-deoxy-6-phospho-D-gluconate <=> D-Glyceraldehyde 3-phosphate + Pyruvate (R05605, EC 4.1.2.14). Catalysed by 2-dehydro-3-deoxyphosphogluconate aldolase / (4S)-4-hydroxy-2-oxoglutarate aldolase: M5M_19495.

Reaction sequence 3 (genes listed for only part of it)
1) D-Ribulose 5-phosphate + Formaldehyde <=> D-arabino-Hex-3-ulose 6-phosphate. Reaction R05338. No gene is listed for this step.
2) D-arabino-Hex-3-ulose 6-phosphate <=> D-Fructose 6-phosphate. Reaction R05339. No gene is listed for this step.
3) D-Fructose 6-phosphate => D-Fructose 1,6-bisphosphate. ATP + D-Fructose 6-phosphate <=> ADP + D-Fructose 1,6-bisphosphate (R00756, EC 2.7.1.11). Catalysed by ATP-dependent phosphofructokinase / diphosphate-dependent phosphofructokinase: M5M_07165.
4) D-Fructose 1,6-bisphosphate <=> D-Glyceraldehyde 3-phosphate. D-Fructose 1,6-bisphosphate <=> Glycerone phosphate + D-Glyceraldehyde 3-phosphate (R01068, EC 4.1.2.13). Catalysed by fructose-bisphosphate aldolase, class II: M5M_13745.

Further reactions
D-Ribose 5-phosphate <=> 5-Phospho-alpha-D-ribose 1-diphosphate. ATP + D-Ribose 5-phosphate <=> AMP + 5-Phospho-alpha-D-ribose 1-diphosphate (R01049, EC 2.7.6.1). Catalysed by ribose-phosphate pyrophosphokinase: M5M_09335.
2-Dehydro-3-deoxy-D-gluconate => 2-Dehydro-3-deoxy-6-phospho-D-gluconate. ATP + 2-Dehydro-3-deoxy-D-gluconate <=> ADP + 2-Dehydro-3-deoxy-6-phospho-D-gluconate (R01541, EC 2.7.1.45). Catalysed by 2-dehydro-3-deoxygluconokinase: M5M_08125, M5M_10305, M5M_10430, M5M_16900.
D-Fructose 6-phosphate <=> D-Fructose 1,6-bisphosphate. Diphosphate + D-Fructose 6-phosphate <=> Orthophosphate + D-Fructose 1,6-bisphosphate (R00764, EC 2.7.1.90). Catalysed by ATP-dependent phosphofructokinase / diphosphate-dependent phosphofructokinase: M5M_07165.
alpha-D-Glucose 6-phosphate <=> beta-D-Fructose 6-phosphate (R02740, EC 5.3.1.9). Catalysed by glucose-6-phosphate isomerase: M5M_12010, M5M_16620, M5M_16805, pgi.
D-Gluconic acid => 6-Phospho-D-gluconate. ATP + D-Gluconic acid <=> ADP + 6-Phospho-D-gluconate (R01737, EC 2.7.1.12). Catalysed by gluconokinase: M5M_04030.
D-Glucono-1,5-lactone => D-Gluconic acid. D-Glucono-1,5-lactone + H2O <=> D-Gluconic acid (R01519, EC 3.1.1.17). Catalysed by gluconolactonase: M5M_17015.
alpha-D-Ribose 1-phosphate <=> D-Ribose 5-phosphate (R01057, EC 5.4.2.2). Catalysed by phosphomannomutase / phosphoglucomutase: M5M_12800.

This pathway is Pentose phosphate pathway - Simiduia agarivorans.
KEGG pathway saga00030
Class: Metabolism > Carbohydrate metabolism

Modules complete in this genome
Glucuronate degradation, glucuronate => pyruvate + glyceraldehyde-3P (M00061)
Pentose phosphate pathway (Pentose phosphate cycle) (M00004)
PRPP biosynthesis, ribose-5P => PRPP (M00005)
Pentose phosphate pathway, oxidative phase, glucose-6P => ribulose-5P (M00006)
Pentose phosphate pathway, non-oxidative phase, fructose-6P => ribose-5P (M00007)
Entner-Doudoroff pathway, glucose-6P => glyceraldehyde-3P + pyruvate (M00008)
